Dimethylallyl diphosphate biosynthesis in Streptacidiphilus pinicola

Class: Isoprenoid biosynthesis. Proteins placed by automatic annotation (unreviewed entries).

Sub-pathway: dimethylallyl diphosphate from (2E)-4-hydroxy-3-methylbutenyl diphosphate
Step 1 of 1: 4-hydroxy-3-methylbut-2-enyl diphosphate reductase (EC 1.17.7.4). Genes: ispH (DN069_15615, A0A2X0J307)
  dimethylallyl diphosphate + 2 oxidized [2Fe-2S]-[ferredoxin] + H2O = (2E)-4-hydroxy-3-methylbut-2-enyl diphosphate + 2 reduced [2Fe-2S]-[ferredoxin] + 2 H(+) [RHEA:24825]
  isopentenyl diphosphate + 2 oxidized [2Fe-2S]-[ferredoxin] + H2O = (2E)-4-hydroxy-3-methylbut-2-enyl diphosphate + 2 reduced [2Fe-2S]-[ferredoxin] + 2 H(+) [RHEA:24488]

Sub-pathway: dimethylallyl diphosphate from isopentenyl diphosphate
Step 1 of 1: isopentenyl-diphosphate Delta-isomerase (EC 5.3.3.2). Genes: idi (DN069_35310, A0A2X0I7U7)
  isopentenyl diphosphate = dimethylallyl diphosphate [RHEA:23284]
